A KEGG organism pathway
Organism: Alteromonas stellipolaris R10SW13 (Prokaryotes > Bacteria > other Gammaproteobacteria > Alteromonas)
Derived from the reference map by orthology, which does not show that the pathway is active here.

Reaction sequence 1:
1) 5-Phospho-alpha-D-ribose 1-diphosphate <=> 1-(5-Phospho-D-ribosyl)-ATP. 1-(5-Phospho-D-ribosyl)-ATP + Diphosphate <=> ATP + 5-Phospho-alpha-D-ribose 1-diphosphate (R01071, EC 2.4.2.17). Catalysed by ATP phosphoribosyltransferase: hisG (AVL56_12890).
2) 1-(5-Phospho-D-ribosyl)-ATP => Phosphoribosyl-AMP. 1-(5-Phospho-D-ribosyl)-ATP + H2O <=> Phosphoribosyl-AMP + Diphosphate (R04035, EC 3.6.1.31). Catalysed by phosphoribosyl-AMP cyclohydrolase / phosphoribosyl-ATP pyrophosphohydrolase: AVL56_12925.
3) Phosphoribosyl-AMP => 5-(5-Phospho-D-ribosylaminoformimino)-1-(5-phosphoribosyl)-imidazole-4-carboxamide. Phosphoribosyl-AMP + H2O <=> 5-(5-Phospho-D-ribosylaminoformimino)-1-(5-phosphoribosyl)-imidazole-4-carboxamide (R04037, EC 3.5.4.19). Catalysed by phosphoribosyl-AMP cyclohydrolase / phosphoribosyl-ATP pyrophosphohydrolase: AVL56_12925.
4) 5-(5-Phospho-D-ribosylaminoformimino)-1-(5-phosphoribosyl)-imidazole-4-carboxamide <=> N-(5'-Phospho-D-1'-ribulosylformimino)-5-amino-1-(5''-phospho-D-ribosyl)-4-imidazolecarboxamide (R04640, EC 5.3.1.16). Catalysed by phosphoribosylformimino-5-aminoimidazole carboxamide ribotide isomerase: AVL56_12915.
5) N-(5'-Phospho-D-1'-ribulosylformimino)-5-amino-1-(5''-phospho-D-ribosyl)-4-imidazolecarboxamide => D-erythro-1-(Imidazol-4-yl)glycerol 3-phosphate. N-(5'-Phospho-D-1'-ribulosylformimino)-5-amino-1-(5''-phospho-D-ribosyl)-4-imidazolecarboxamide + L-Glutamine <=> D-erythro-1-(Imidazol-4-yl)glycerol 3-phosphate + 1-(5'-Phosphoribosyl)-5-amino-4-imidazolecarboxamide + L-Glutamate (R04558, EC 4.3.2.10). Catalysed by imidazole glycerol-phosphate synthase subunit HisF: AVL56_12920; imidazole glycerol-phosphate synthase subunit HisH: AVL56_12910.
6) D-erythro-1-(Imidazol-4-yl)glycerol 3-phosphate => 3-(Imidazol-4-yl)-2-oxopropyl phosphate. D-erythro-1-(Imidazol-4-yl)glycerol 3-phosphate <=> 3-(Imidazol-4-yl)-2-oxopropyl phosphate + H2O (R03457, EC 4.2.1.19). Catalysed by imidazoleglycerol-phosphate dehydratase / histidinol-phosphatase: AVL56_12905.
7) 3-(Imidazol-4-yl)-2-oxopropyl phosphate <=> L-Histidinol phosphate. L-Histidinol phosphate + 2-Oxoglutarate <=> 3-(Imidazol-4-yl)-2-oxopropyl phosphate + L-Glutamate (R03243, EC 2.6.1.9). Catalysed by histidinol-phosphate aminotransferase: AVL56_11730, AVL56_12900, AVL56_16505.
8) L-Histidinol phosphate => L-Histidinol. L-Histidinol phosphate + H2O <=> L-Histidinol + Orthophosphate (R03013, EC 3.1.3.15). Catalysed by imidazoleglycerol-phosphate dehydratase / histidinol-phosphatase: AVL56_12905.
9) L-Histidinol => L-Histidinal. L-Histidinol + NAD+ <=> L-Histidinal + NADH + H+ (R03012, EC 1.1.1.23). Catalysed by histidinol dehydrogenase: hisD (AVL56_12895).
10) L-Histidinal => L-Histidine. L-Histidinal + H2O + NAD+ <=> L-Histidine + NADH + H+ (R01163, EC 1.1.1.23). Catalysed by histidinol dehydrogenase: hisD.

Further reactions:
  L-Glutamate + L-Cysteine => gamma-L-Glutamyl-L-cysteine. ATP + L-Glutamate + L-Cysteine <=> ADP + Orthophosphate + gamma-L-Glutamyl-L-cysteine (R00894, EC 6.3.2.2). Catalysed by glutamate---cysteine ligase: AVL56_09585.
  Imidazole-4-acetaldehyde => Imidazole-4-acetate. Imidazole-4-acetaldehyde + NAD+ + H2O <=> Imidazole-4-acetate + NADH + H+ (R04065, EC 1.2.1.3). Catalysed by aldehyde dehydrogenase (NAD+): AVL56_02395.
  N-Formyl-L-aspartate => L-Aspartate. N-Formyl-L-aspartate + H2O <=> Formate + L-Aspartate (R00526, EC 3.5.1.15). Catalysed by aspartoacylase: AVL56_15235.

This pathway is Histidine metabolism - Alteromonas stellipolaris R10SW13.
KEGG pathway aaw00340
Class: Metabolism > Amino acid metabolism

Modules complete in this genome:
  Histidine biosynthesis, PRPP => histidine (M00026)
